A KEGG organism pathway
Organism: Streptococcus ilei I-P16 (Prokaryotes > Bacteria > Bacilli > Streptococcus)
Derived from the reference map by orthology, which does not show that the pathway is active here.

Reaction sequence 1 (genes listed for only part of it)
(1) Ammonia => L-Glutamine. ATP + L-Glutamate + Ammonia <=> ADP + Orthophosphate + L-Glutamine (R00253, EC 6.3.1.2). Catalysed by glutamine synthetase: N597_08065.
(2) L-Glutamine => Carbamoyl phosphate. 2 ATP + L-Glutamine + HCO3- + H2O <=> 2 ADP + Orthophosphate + L-Glutamate + Carbamoyl phosphate (R00575, EC 6.3.5.5). Catalysed by carbamoyl-phosphate synthase large subunit: N597_04650; carbamoyl-phosphate synthase small subunit: N597_04655.
(3) Carbamoyl phosphate => L-Citrulline. Carbamoyl phosphate + L-Ornithine <=> Orthophosphate + L-Citrulline (R01398, EC 2.1.3.3). Catalysed by ornithine carbamoyltransferase: N597_02610.
(4) L-Citrulline => N-(L-Arginino)succinate. Reaction R01954. No gene is listed for this step.
(5) N-(L-Arginino)succinate => L-Arginine. Reaction R01086. No gene is listed for this step.
(6) L-Arginine => CO2 + Ammonia. Reaction R13308. No gene is listed for this step.

Further reactions
  Ammonia <=> Carbamoyl phosphate. ATP + Ammonia + HCO3- <=> ADP + Carbamoyl phosphate + H2O (R00150, EC 2.7.2.2). Catalysed by carbamate kinase: N597_02615.
  L-Glutamate <=> Ammonia. L-Glutamate + NADP+ + H2O <=> 2-Oxoglutarate + Ammonia + NADPH + H+ (R00248, EC 1.4.1.4). Catalysed by glutamate dehydrogenase (NADP+): N597_07545.
  L-Arginine <=> L-Citrulline. L-Arginine + H2O <=> L-Citrulline + Ammonia (R00552, EC 3.5.3.6). Catalysed by arginine deiminase: N597_02605.
  L-Glutamine => Ammonia. L-Glutamine + H2O <=> L-Glutamate + Ammonia (R00256, EC 6.3.5.5). Catalysed by carbamoyl-phosphate synthase large subunit: N597_04650; carbamoyl-phosphate synthase small subunit: N597_04655.
  2-Oxoglutarate => L-Glutamate. L-Alanine + 2-Oxoglutarate <=> Pyruvate + L-Glutamate (R00258, EC 2.6.1.2). Catalysed by alanine-synthesizing transaminase: N597_07210.

Compounds on the reference map, across all species
CO2; Ammonia; L-Glutamate; 2-Oxoglutarate; L-Aspartate; L-Arginine; L-Glutamine; L-Ornithine; Urea; Fumarate; Carbamoyl phosphate; L-Citrulline; N-Acetylornithine; N-Acetyl-L-glutamate; Urea-1-carboxylate; N-Acetyl-L-glutamate 5-semialdehyde; N-(L-Arginino)succinate; N-Acetyl-L-glutamate 5-phosphate; N-Acetyl-L-citrulline; LysW-L-glutamate; LysW-L-glutamyl 5-phosphate; LysW-L-glutamate 5-semialdehyde; LysW-L-ornithine

Name of this pathway: Arginine biosynthesis - Streptococcus ilei I-P16
KEGG pathway sip00220
Class: Metabolism > Amino acid metabolism

Related pathways
  Citrate cycle (TCA cycle); Pyrimidine metabolism; Alanine, aspartate and glutamate metabolism; Arginine and proline metabolism; D-Amino acid metabolism; Nitrogen metabolism
